Ligand: PSK2
Organism: Arabidopsis thaliana
Protein name: Phytosulfokines 2

Receptors in cell-cell communication lists:
PSKR1 (Phytosulfokine receptor 1): listed by PlantPhoneDB; from STRING
PSKR2 (Phytosulfokine receptor 2): listed by PlantPhoneDB; from STRING